Hexose metabolism in Peromyscus maniculatus bairdii

Class: Carbohydrate metabolism. Proteins placed by automatic annotation (unreviewed entries).

Member: aldose 1-epimerase (EC 5.1.3.3). Genes: Galm (A0A6I9M130)
  alpha-D-glucose = beta-D-glucose [RHEA:10264]
  alpha-D-galactose = beta-D-galactose [RHEA:28675]
Member: hexokinase (EC 2.7.1.1); glucokinase (EC 2.7.1.2). Genes: Hkdc1 (A0A6I9KX48), Hk1 (A0A6I9L3Y7)
  D-glucose + ATP = D-glucose 6-phosphate + ADP + H(+) [RHEA:17825]
  a D-hexose + ATP = a D-hexose 6-phosphate + ADP + H(+) [RHEA:22740]
Member: hexokinase (EC 2.7.1.1); glucokinase (EC 2.7.1.2). Genes: Hk3 (A0A8C8TXA0), Hk2 (A0A8C8TZP1)
  D-glucose + ATP = D-glucose 6-phosphate + ADP + H(+) [RHEA:17825]
  a D-hexose + ATP = a D-hexose 6-phosphate + ADP + H(+) [RHEA:22740]
  D-fructose + ATP = D-fructose 6-phosphate + ADP + H(+) [RHEA:16125]
Member: hexokinase (EC 2.7.1.1); glucokinase (EC 2.7.1.2). Genes: Gck (A0A6I9L4I8)
  D-glucose + ATP = D-glucose 6-phosphate + ADP + H(+) [RHEA:17825]
  a D-hexose + ATP = a D-hexose 6-phosphate + ADP + H(+) [RHEA:22740]
  D-fructose + ATP = D-fructose 6-phosphate + ADP + H(+) [RHEA:16125]
  D-mannose + ATP = D-mannose 6-phosphate + ADP + H(+) [RHEA:11028]
